Type VI secretion system in Moorena producens PAL-8-15-08-1

Genome GCF_001767235.1 (Cyanobacteriota); 1 of 25 orthologous groups present.

- TssI, Type VI secretion system spike component VgrG/TssI (COG3501): BJP34_RS08610 (WP_070391988.1, 215 aa), BJP34_RS16730 (WP_070393321.1, 271 aa), BJP34_RS16750 (WP_070393325.1, 276 aa), BJP34_RS23925 (WP_070394505.1, 279 aa), BJP34_RS33500 (WP_070396066.1, 549 aa)
Not found in this genome: TssA (COG3515), TssB (COG3516), TssC (COG3517), TssD (COG3157), TssE (COG3518), TssF (COG3519), TssG (COG3520), TssJ (COG3521), TssK (COG3522), TssL (COG3455), TssM (COG3523), TssN (COG6047), TssO (COG6048), Fha1 (COG3456), PAAR (COG4104), TagF (COG3913), TagJ (COG4455), TagO (COG6040), Tai4 (COG6045), Tsi6 (COG6042), Tsi6 (COG6043), TsiV (COG6046), Tae4 (COG6044), VasL (COG6041)
